# Protein homeostasis > ubiquitin-proteasome system > ubiquitin-fold protein conjugation > SUMO conjugation (sumoylation)

Organism: Davidia involucrata
Source: MapMan bin assignment (PLAZA 5.0)

Protein homeostasis > ubiquitin-proteasome system > ubiquitin-fold protein conjugation > SUMO conjugation (sumoylation) > ubiquitin-fold protein (SUMO) (11):
Dinv08721 Dinv11753 Dinv12669 Dinv19190 Dinv31583 Dinv04554 Dinv43868 Dinv22238 Dinv27230 Dinv39748 Dinv40791

Protein homeostasis > ubiquitin-proteasome system > ubiquitin-fold protein conjugation > SUMO conjugation (sumoylation) > SUMO activating E1 heterodimer (3):
Dinv23167 Dinv23486 Dinv42035

Protein homeostasis > ubiquitin-proteasome system > ubiquitin-fold protein conjugation > SUMO conjugation (sumoylation) > SUMO conjugation E2 enzyme (SCE1) (4):
Dinv35932, Dinv26848, Dinv39281, Dinv30017

Protein homeostasis > ubiquitin-proteasome system > ubiquitin-fold protein conjugation > SUMO conjugation (sumoylation) > SUMO E3 ligase activities (4):
- Dinv06399
- Dinv14944
- Dinv32778
- Dinv35726

Protein homeostasis > ubiquitin-proteasome system > ubiquitin-fold protein conjugation > SUMO conjugation (sumoylation) > SUMO chain-forming-ligase E4 enzyme (PIAL) (2):
Dinv37591 Dinv38896

Identifier: 19.2.2.2
Parent bin: Protein homeostasis > ubiquitin-proteasome system > ubiquitin-fold protein conjugation
Child terms with annotated genes: Protein homeostasis > ubiquitin-proteasome system > ubiquitin-fold protein conjugation > SUMO conjugation (sumoylation) > ubiquitin-fold protein (SUMO) (11); Protein homeostasis > ubiquitin-proteasome system > ubiquitin-fold protein conjugation > SUMO conjugation (sumoylation) > SUMO activating E1 heterodimer (3); Protein homeostasis > ubiquitin-proteasome system > ubiquitin-fold protein conjugation > SUMO conjugation (sumoylation) > SUMO conjugation E2 enzyme (SCE1) (4); Protein homeostasis > ubiquitin-proteasome system > ubiquitin-fold protein conjugation > SUMO conjugation (sumoylation) > SUMO E3 ligase activities (4); Protein homeostasis > ubiquitin-proteasome system > ubiquitin-fold protein conjugation > SUMO conjugation (sumoylation) > SUMO chain-forming-ligase E4 enzyme (PIAL) (2)
